Organism: Arabidopsis thaliana
Source: MapMan bin assignment (MapMan store resource 532)

Genes assigned to this bin (1):
- AT4G39280 (phenylalanyl-tRNA synthetase, putative / phenylalanine-tRNA ligase)

MapMan bin: Protein biosynthesis > aminoacyl-tRNA synthetase activities > phenylalanine-tRNA ligase heterodimer > subunit alpha
Identifier: 17.2.16.1
Parent bin: Protein biosynthesis > aminoacyl-tRNA synthetase activities > phenylalanine-tRNA ligase heterodimer
